CDP-diacylglycerol biosynthesis in Micromonospora sediminicola

Class: Phospholipid metabolism. Proteins placed by automatic annotation (unreviewed entries).

Sub-pathway: CDP-diacylglycerol from sn-glycerol 3-phosphate
Step 3 of 3: phosphatidate cytidylyltransferase (EC 2.7.7.41). Genes: GA0070622_5290 (A0A1A9BGV5)
  a 1,2-diacyl-sn-glycero-3-phosphate + CTP + H(+) = a CDP-1,2-diacyl-sn-glycerol + diphosphate [RHEA:16229]
